One subsystem of EMBL GEMs Microbacterium profundi Shh49, a genome-scale metabolic model of Microbacterium profundi Shh49: 50 reactions and 19 genes.
The model file names no subsystems; reactions are grouped by the subsystem or pathway that their identifiers have in BiGG, VMH, KEGG or MetaCyc, so a group may be only a fragment of its pathway.

reaction | equation | compartment | EC | gene rule | PMID
Acyl-CoA dehydrogenase (butanoyl-CoA) | Butanoyl-CoA + FAD <=> Crotonoyl-CoA + FADH2 | cytosol | 1.3.99.3 | WP_033105369.1 or WP_033105377.1 or WP_033106084.1 or WP_084595728.1 | -
3-hydroxyacyl-CoA dehydratase (3-hydroxybutanoyl-CoA) | (S)-3-Hydroxybutanoyl-CoA <=> Crotonoyl-CoA + H2O | cytosol | 4.2.1.55 | WP_033105778.1 or WP_033105789.1 or WP_033105904.1 or WP_033107336.1 or WP_052166779.1 | -
Acyl-CoA dehydrogenase (hexanoyl-CoA) | FAD + Hexanoyl-CoA (n-C6:0CoA) <=> FADH2 + Trans-Hex-2-enoyl-CoA | cytosol | 1.3.99.3 | WP_033105369.1 or WP_033105377.1 or WP_033106084.1 or WP_084595728.1 | -
3-hydroxyacyl-CoA dehydratase (3-hydroxyhexanoyl-CoA) | (S)-3-Hydroxyhexanoyl-CoA <=> H2O + Trans-Hex-2-enoyl-CoA | cytosol | 4.2.1.74 | WP_033105778.1 or WP_033105789.1 or WP_033105904.1 or WP_033107336.1 or WP_052166779.1 | -
Acyl-CoA dehydrogenase (octanoyl-CoA) | FAD + Octanoyl-CoA (n-C8:0CoA) <=> FADH2 + Trans-Oct-2-enoyl-CoA | cytosol | 1.3.99.3 | WP_033105369.1 or WP_033105377.1 or WP_033106084.1 | -
3-hydroxyacyl-CoA dehydratase (3-hydroxyoctanoyl-CoA) | (S)-3-Hydroxyoctanoyl-CoA <=> H2O + Trans-Oct-2-enoyl-CoA | cytosol | 4.2.1.74 | WP_033105778.1 or WP_033105789.1 or WP_033105904.1 or WP_033107336.1 or WP_052166779.1 | -
Acyl-CoA dehydrogenase (dodecanoyl-CoA) | Dodecanoyl-CoA (n-C12:0CoA) + FAD => Trans-Dodec-2-enoyl-CoA + FADH2 | cytosol | 1.3.99.3 | WP_033105369.1 or WP_033105377.1 or WP_033106084.1 | -
3-hydroxyacyl-CoA dehydratase (3-hydroxydodecanoyl-CoA) | (S)-3-Hydroxydodecanoyl-CoA <=> Trans-Dodec-2-enoyl-CoA + H2O | cytosol | 4.2.1.74 | WP_033105778.1 or WP_033105789.1 or WP_033105904.1 or WP_033107336.1 or WP_052166779.1 | -
Acyl-CoA dehydrogenase (tetradecanoyl-CoA) | FAD + Tetradecanoyl-CoA (n-C14:0CoA) <=> FADH2 + Trans-Tetradec-2-enoyl-CoA | cytosol | 1.3.99.3 | WP_033105369.1 or WP_033105377.1 or WP_033106084.1 | -
3-cis-2-trans-enoyl-CoA isomerase | Tetradecenoyl-CoA (n-C14:1CoA) <=> Trans-Tetradec-2-enoyl-CoA | cytosol | 5.3.3.8 | WP_033105778.1 or WP_033105789.1 or WP_052166779.1 | -
3-hydroxyacyl-CoA dehydratase (3-hydroxytetradecanoyl-CoA) | (S)-3-Hydroxytetradecanoyl-CoA <=> H2O + Trans-Tetradec-2-enoyl-CoA | cytosol | 4.2.1.74 | WP_033105778.1 or WP_033105789.1 or WP_033105904.1 or WP_033107336.1 or WP_052166779.1 | -
Acyl-CoA dehydrogenase (octadecanoyl-CoA) | FAD + Stearoyl-CoA (n-C18:0CoA) <=> FADH2 + Trans-Octadec-2-enoyl-CoA | cytosol | - | WP_033105369.1 or WP_033105377.1 or WP_033106084.1 | -
3-cis-2-trans-enoyl-CoA isomerase | Octadecenoyl-CoA (n-C18:1CoA) <=> Trans-Octadec-2-enoyl-CoA | cytosol | 5.3.3.8 | WP_033105778.1 or WP_033105789.1 or WP_052166779.1 | -
3-hydroxyacyl-CoA dehydratase (3-hydroxyoctadecanoyl-CoA) | (S)-3-Hydroxyoctadecanoyl-CoA <=> H2O + Trans-Octadec-2-enoyl-CoA | cytosol | 4.2.1.134 | WP_033105778.1 or WP_033105789.1 or WP_033107336.1 or WP_052166779.1 | -
3-cis-2-trans-enoyl-CoA isomerase | Hexadecenoyl-CoA (n-C16:1CoA) <=> Trans-Hexadec-2-enoyl-CoA | cytosol | 5.3.3.8 | WP_033105778.1 or WP_033105789.1 or WP_052166779.1 | -
Acyl-CoA dehydrogenase (hexadecanoyl-CoA) | FAD + Palmitoyl-CoA (n-C16:0CoA) <=> FADH2 + Trans-Hexadec-2-enoyl-CoA | cytosol | 1.3.99.3 | WP_033105369.1 or WP_033105377.1 or WP_033106084.1 | -
3-hydroxyacyl-CoA dehydratase (3-hydroxyhexadecanoyl-CoA) | (S)-3-Hydroxyhexadecanoyl-CoA <=> H2O + Trans-Hexadec-2-enoyl-CoA | cytosol | 4.2.1.74 | WP_033105778.1 or WP_033105789.1 or WP_033105904.1 or WP_033107336.1 or WP_052166779.1 | -
Acetyl-CoA C-acetyltransferase | 2 Acetyl-CoA <=> Acetoacetyl-CoA + CoA | cytosol | 2.3.1.9 | WP_033104574.1 or WP_033105382.1 or WP_033105734.1 or WP_033105874.1 or WP_033105888.1 or WP_033107127.1 | -
3-hydroxyacyl-CoA dehydrogenase (acetoacetyl-CoA) | Acetoacetyl-CoA + H+ + NADH <=> (S)-3-Hydroxybutanoyl-CoA + NAD+ | cytosol | 1.1.1.35 | WP_033107336.1 or WP_052166779.1 | -
3-hydroxyacyl-CoA dehydrogenase (acetoacetyl-CoA) | (S)-3-Hydroxybutanoyl-CoA + NAD+ => Acetoacetyl-CoA + H+ + NADH | cytosol | 1.1.1.35 | WP_033105843.1 or WP_033107336.1 or WP_052166779.1 | -
3-ketoacyl-CoA thiolase | Acetoacetyl-CoA + CoA => 2 Acetyl-CoA | cytosol | 2.3.1.9 | WP_033107127.1 | -
Acetyl-CoA C-acyltransferase (butanoyl-CoA) (r) | Acetyl-CoA + Butanoyl-CoA <=> 3-Oxohexanoyl-CoA + CoA | cytosol | 2.3.1.9 | WP_033105364.1 or WP_033105874.1 or WP_033105888.1 or WP_033107127.1 | -
3-hydroxyacyl-CoA dehydrogenase (3-oxohexanoyl-CoA) | 3-Oxohexanoyl-CoA + H+ + NADH <=> (S)-3-Hydroxyhexanoyl-CoA + NAD+ | cytosol | 1.1.1.35 | WP_033107336.1 or WP_052166779.1 | -
3-hydroxyacyl-CoA dehydrogenase (3-oxohexanoyl-CoA) | (S)-3-Hydroxyhexanoyl-CoA + NAD+ => 3-Oxohexanoyl-CoA + H+ + NADH | cytosol | 1.1.1.35 | WP_033105843.1 or WP_033107336.1 or WP_052166779.1 | -
Acetyl-CoA C-acyltransferase (hexanoyl-CoA) (r) | Acetyl-CoA + Hexanoyl-CoA (n-C6:0CoA) <=> 3-Oxooctanoyl-CoA + CoA | cytosol | 2.3.1.9 | WP_033105364.1 or WP_033105874.1 or WP_033105888.1 or WP_033107127.1 | -
3-hydroxyacyl-CoA dehydrogenase (3-oxooctanoyl-CoA) | 3-Oxooctanoyl-CoA + H+ + NADH <=> (S)-3-Hydroxyoctanoyl-CoA + NAD+ | cytosol | 1.1.1.35 | WP_033107336.1 or WP_052166779.1 | -
3-hydroxyacyl-CoA dehydrogenase (3-oxooctanoyl-CoA) | (S)-3-Hydroxyoctanoyl-CoA + NAD+ => 3-Oxooctanoyl-CoA + H+ + NADH | cytosol | 1.1.1.35 | WP_033105843.1 or WP_033107336.1 or WP_052166779.1 | -
Acetyl-CoA C-acyltransferase (octanoyl-CoA) (r) | Acetyl-CoA + Octanoyl-CoA (n-C8:0CoA) <=> 3-Oxodecanoyl-CoA + CoA | cytosol | 2.3.1.9 | WP_033105364.1 or WP_033105874.1 or WP_033105888.1 or WP_033107127.1 | -
3-hydroxyacyl-CoA dehydrogenase (3-oxodecanoyl-CoA) | 3-Oxodecanoyl-CoA + H+ + NADH <=> (S)-3-Hydroxydecanoyl-CoA + NAD+ | cytosol | 1.1.1.35 | WP_033107336.1 or WP_052166779.1 | -
3-hydroxyacyl-CoA dehydratase (3-hydroxydecanoyl-CoA) | (S)-3-Hydroxydecanoyl-CoA <=> Trans-Dec-2-enoyl-CoA + H2O | cytosol | 4.2.1.74 | WP_033105778.1 or WP_033105789.1 or WP_033105904.1 or WP_033107336.1 or WP_052166779.1 | -
Acyl-CoA dehydrogenase (decanoyl-CoA) | Decanoyl-CoA (n-C10:0CoA) + FAD <=> Trans-Dec-2-enoyl-CoA + FADH2 | cytosol | 1.3.99.3 | WP_033105369.1 or WP_033105377.1 or WP_033106084.1 | -
3-hydroxyacyl-CoA dehydrogenase (3-oxodecanoyl-CoA) | (S)-3-Hydroxydecanoyl-CoA + NAD+ => 3-Oxodecanoyl-CoA + H+ + NADH | cytosol | 1.1.1.35 | WP_033105843.1 or WP_033107336.1 or WP_052166779.1 | -
Acetyl-CoA C-acyltransferase (dodecanoyl-CoA) (r) | Acetyl-CoA + Dodecanoyl-CoA (n-C12:0CoA) <=> 3-Oxotetradecanoyl-CoA + CoA | cytosol | 2.3.1.9 | WP_033105874.1 or WP_033105888.1 or WP_033107127.1 | -
3-hydroxyacyl-CoA dehydrogenase (3-oxotetradecanoyl-CoA) | 3-Oxotetradecanoyl-CoA + H+ + NADH <=> (S)-3-Hydroxytetradecanoyl-CoA + NAD+ | cytosol | 1.1.1.35 | WP_033107336.1 or WP_052166779.1 | -
3-hydroxyacyl-CoA dehydrogenase (3-oxotetradecanoyl-CoA) | (S)-3-Hydroxytetradecanoyl-CoA + NAD+ => 3-Oxotetradecanoyl-CoA + H+ + NADH | cytosol | 1.1.1.35 | WP_033105843.1 or WP_033107336.1 or WP_052166779.1 | -
Acetyl-CoA C-acyltransferase (tetradecanoyl-CoA) (r) | Acetyl-CoA + Tetradecanoyl-CoA (n-C14:0CoA) <=> 3-Oxohexadecanoyl-CoA + CoA | cytosol | 2.3.1.9 | WP_033105364.1 or WP_033105874.1 or WP_033105888.1 or WP_033107127.1 | -
3-hydroxyacyl-CoA dehydrogenase (3-oxohexadecanoyl-CoA) | 3-Oxohexadecanoyl-CoA + H+ + NADH <=> (S)-3-Hydroxyhexadecanoyl-CoA + NAD+ | cytosol | 1.1.1.35 | WP_033107336.1 or WP_052166779.1 | -
3-hydroxyacyl-CoA dehydrogenase (3-oxohexadecanoyl-CoA) | (S)-3-Hydroxyhexadecanoyl-CoA + NAD+ => 3-Oxohexadecanoyl-CoA + H+ + NADH | cytosol | 1.1.1.35 | WP_033105843.1 or WP_033107336.1 or WP_052166779.1 | -
Acetyl-CoA acyltransferase (hexadecanoyl-CoA), (r) | 3-Oxooctadecanoyl-CoA + CoA <=> Acetyl-CoA + Palmitoyl-CoA (n-C16:0CoA) | cytosol | - | WP_033105874.1 or WP_033105888.1 or WP_033107127.1 | -
Acetyl-CoA carboxylase | Acetyl-CoA + ATP + Bicarbonate => ADP + H+ + Malonyl-CoA + Phosphate | cytosol | 6.4.1.2 | - | -
Malonyl-CoA-ACP transacylase | Acyl carrier protein + Malonyl-CoA <=> CoA + Malonyl-[acyl-carrier protein] | cytosol | 2.3.1.86 | WP_033107167.1 | -
Beta-ketoacyl-ACP synthase | Acetyl-ACP + H+ + Malonyl-[acyl-carrier protein] => Acyl carrier protein + Acetoacetyl-ACP + CO2 | cytosol | 2.3.1.86 | WP_033107170.1 | -
Acetyl-CoA ACP transacylase | Acyl carrier protein + Acetyl-CoA <=> Acetyl-ACP + CoA | cytosol | 2.3.1.86 | WP_033107170.1 | -
Beta-ketoacyl-ACP synthase (2) | Acetyl-CoA + H+ + Malonyl-[acyl-carrier protein] => Acetoacetyl-ACP + CO2 + CoA | cytosol | 2.3.1.180 | WP_033107170.1 | -
Malonyl-ACP decarboxylase | H+ + Malonyl-[acyl-carrier protein] => Acetyl-ACP + CO2 | cytosol | 4.1.1.87 | WP_033107170.1 | -
Acetyl-CoA C-acyltransferase (decanoyl-CoA) (r) | 3-Oxododecanoyl-CoA + CoA => Acetyl-CoA + Decanoyl-CoA (n-C10:0CoA) | cytosol | 2.3.1.9 | WP_033105874.1 or WP_033105888.1 or WP_033107127.1 | -
3-hydroxyacyl-CoA dehydrogenase (3-oxododecanoyl-CoA) | 3-Oxododecanoyl-CoA + H+ + NADH <=> (S)-3-Hydroxydodecanoyl-CoA + NAD+ | cytosol | 1.1.1.35 | WP_033107336.1 or WP_052166779.1 | -
3-hydroxyacyl-CoA dehydrogenase (3-oxododecanoyl-CoA) | (S)-3-Hydroxydodecanoyl-CoA + NAD+ => 3-Oxododecanoyl-CoA + H+ + NADH | cytosol | 1.1.1.35 | WP_033105843.1 or WP_033107336.1 or WP_052166779.1 | -
3-hydroxyacyl-CoA dehydrogenase (3-oxooctadecanoyl-CoA), peroxisomal | 3-Oxooctadecanoyl-CoA + H+ + NADH <=> (S)-3-Hydroxyoctadecanoyl-CoA + NAD+ | cytosol | 1.1.1.35 | WP_033107336.1 or WP_052166779.1 | -
3-hydroxyacyl-CoA dehydrogenase (3-oxooctadecanoyl-CoA) | (S)-3-Hydroxyoctadecanoyl-CoA + NAD+ => 3-Oxooctadecanoyl-CoA + H+ + NADH | cytosol | 1.1.1.35 | WP_033107336.1 or WP_052166779.1 | -

Subsystem: Membrane Lipid Metabolism